Alanine, aspartate and glutamate metabolism in Zymoseptoria brevis
Subsystem of Zymoseptoria_brevis_gca_000966595.ASM96659v1-M-810.5470989025537 (icakin/zt-temperature-prothioconazole), a genome-scale metabolic model of Zymoseptoria brevis. It holds 16 reactions and 15 genes.
The model file names no subsystems; reactions are grouped by the subsystem or pathway that their identifiers have in BiGG, VMH, KEGG or MetaCyc, so a group may be only a fragment of its pathway.

1. L-Alanine:glyoxylate aminotransferase (2.6.1.44) (UF01222_C)
   L-alanine zwitterion + glyoxylate → glycine zwitterion + pyruvate  (cytosol)
   Genes: KJX99849

2. succinate-semialdehyde:NADP+ oxidoreductase (1.2.1.16|1.2.1.79) (UF00473_M)
   H2O + NADP(3-) + succinicate semialdehyde(1-) → 2 H+ + NADPH(4-) + succinate(2-)  (mitochondrion)
   Genes: KJX98652

3. (1.4.1.13|1.4.7.1|3.5.1.2|3.5.1.38|4.3.3.6|6.3.4.2|6.3.5.2|6.3.5.4|6.3.5.5) (UF00725_C), EC 1.4.1.14, 4.3.2.10, 6.3.5.13
   L-glutamine zwitterion + H2O → L-glutamate + ammonium  (cytosol)
   Genes: KJX98554

4. L-glutamate:NAD+ oxidoreductase (deaminating) (1.4.1.2|1.4.1.3) (UF00730_C)
   L-glutamate + H2O + NAD(1-) → 2-oxoglutarate + H+ + NADH(2-) + ammonium  (cytosol)
   Genes: KJY00845

5. L-glutamate:NAD+ oxidoreductase (transaminating) (1.4.1.14) (UF00726_C)
   2-oxoglutarate + L-glutamine zwitterion + H+ + NADH(2-) → 2 L-glutamate + NAD(1-)  (cytosol)
   Genes: KJX97273

6. L-Aspartate:2-oxoglutarate aminotransferase (2.6.1.1) (UF01196_C)
   L-glutamate + oxaloacetate(2-) ⇌ 2-oxoglutarate + L-aspartate  (cytosol)
   Genes: KJY01211 or KJY00823

7. L-glutamate:NADP+ oxidoreductase (deaminating) (1.4.1.3|1.4.1.4|1.4.1.13) (UF00736_C)
   2-oxoglutarate + H+ + NADPH(4-) + ammonium → L-glutamate + H2O + NADP(3-)  (cytosol)
   Genes: KJX92979

8. L-glutamate 1-carboxy-lyase (4-aminobutanoate-forming) (4.1.1.15) (UF01881_C)
   L-glutamate → 4-aminobutanoate + CO2  (cytosol)
   Genes: KJX97116

9. L-Glutamate:ammonia ligase (ADP-forming) (6.3.1.2) (UF02356_C)
   ATP(4-) + L-glutamate + ammonium → ADP(3-) + L-glutamine zwitterion + H+ + phosphate  (cytosol)
   Genes: KJX97244

10. L-glutamine:D-fructose-6-phosphate isomerase (deaminating) (2.6.1.16) (UF01204_C)
   beta-D-fructofuranose 6-phosphate(2-) + L-glutamine zwitterion → alpha-D-glucosamine 6-phosphate + L-glutamate  (cytosol)
   Genes: KJY02072

11. L-aspartate:L-glutamine amido-ligase (AMP-forming) (6.3.5.4) (UF02385_C)
   L-aspartate + ATP(4-) + L-glutamine zwitterion + H2O → AMP(2-) + L-asparagine zwitterion + L-glutamate + H+ + diphosphate(3-)  (cytosol)
   Genes: KJX98554

12. L-asparagine amidohydrolase (3.5.1.1|3.5.1.38|3.5.5.4) (UF01754_C)
   L-asparagine zwitterion + H2O → L-aspartate + ammonium  (cytosol)
   Genes: KJY01805

13. L-Citrulline:L-aspartate ligase (AMP-forming) (6.3.4.5) (UF02380_C)
   L-aspartate + ATP(4-) + L-citrulline zwitterion → AMP(2-) + (N(omega)-L-arginino)succinate(1-) + H+ + diphosphate(3-)  (cytosol)
   Genes: KJY01670

14. 2-(Nomega-L-arginino)succinate arginine-lyase (fumarate-forming) (4.3.2.1) (UF02136_C)
   (N(omega)-L-arginino)succinate(1-) ⇌ L-argininium + fumarate(2-)  (cytosol)
   Genes: KJX92185

15. L-Aspartate:2-oxoglutarate aminotransferase (2.6.1.1) (UF01196_M)
   L-glutamate + oxaloacetate(2-) ⇌ 2-oxoglutarate + L-aspartate  (mitochondrion)
   Genes: KJY01211 or KJY00823

16. 4-aminobutanoate:2-oxoglutarate aminotransferase (2.6.1.19) (UF01208_M)
   4-aminobutanoate + 2-oxoglutarate + H+ → L-glutamate + succinicate semialdehyde(1-)  (mitochondrion)
   Genes: KJX93094

Genes: KJX98652, KJX98554, KJX97273, KJY00845, KJX92979, KJY01211, KJY00823, KJY02072, KJX93094, KJX99849, KJY01805, KJX97116, KJX92185, KJX97244, KJY01670